Gut microbiome atlas model msp_0418: Lipopolysaccharide biosynthesis
Organism: unclassified Gemmiger (metagenomic species pangenome msp_0418)
4 reactions.
The model file names no subsystems; reactions are grouped by the subsystem or pathway that their identifiers have in BiGG, VMH, KEGG or MetaCyc, so a group may be only a fragment of its pathway.

1. 3-Deoxy-D-manno-octulosonate-8-phosphate 8-phosphohydrolase (rxn02404), EC 3.1.3.45
   H2O + 3-Deoxy-D-manno-octulosonate8-phosphate → Phosphate + H+ + KDO  (cytosol)

2. CTP:3-deoxy-D-manno-octulosonate cytidylyltransferase (rxn02405), EC 2.7.7.38
   CTP + KDO → PPi + CMP-KDO  (cytosol)

3. sedoheptulose 7-phosphate isomerase (rxn03917), EC 5.-.-.-
   Sedoheptulose7-phosphate ⇌ D-Glycero-D-manno-heptose7-phosphate  (cytosol)

4. Endotoxin Synthesis (lauroyl transferase) (rxn06865), EC 2.3.1.-
   kdo2-lipid iva + Dodecanoyl-ACP → Lauroyl-KDO2-lipid IV(A) + ACP  (cytosol)